EMBL GEMs Microbacterium esteraromaticum B Mb 05 01: Polyprenyl Metabolism
Organism: Microbacterium esteraromaticum B Mb 05 01
5 reactions and 2 genes.
The model file names no subsystems; reactions are grouped by the subsystem or pathway that their identifiers have in BiGG, VMH, KEGG or MetaCyc, so a group may be only a fragment of its pathway.

1. DCPDPS
   Farnesyl diphosphate + 7 Isopentenyl diphosphate → 7 Diphosphate + (E,E,E,E,E,E,E,Z,Z) Decaprenyl diphosphate  (cytosol)

2. UDPDPS2
   Isopentenyl diphosphate + (E,E,E,E,E,E,E,Z,Z) Decaprenyl diphosphate → Diphosphate + Undecaprenyl diphosphate  (cytosol)
   Genes: WP_087132710.1

3. Decaprenyl synthase, EC 2.5.1.91
   Farnesyl diphosphate + 7 Isopentenyl diphosphate → 7 Diphosphate + All trans Decaprenyl diphosphate  (cytosol)

4. Undecaprenyl-diphosphate synthase
   Isopentenyl diphosphate + All trans Decaprenyl diphosphate → Diphosphate + Undecaprenyl diphosphate  (cytosol)
   Genes: WP_087132710.1

5. 2C-methyl-D-erythritol 2,4 cyclodiphosphate dehydratase
   2-C-methyl-D-erythritol 2,4-cyclodiphosphate + H+ → 1-hydroxy-2-methyl-2-(E)-butenyl 4-diphosphate + H2O  (cytosol)
   Genes: WP_087130841.1